# Arginine biosynthesis - Ralstonia wenshanensis
KEGG pathway rwe00220
Organism: Ralstonia wenshanensis (Prokaryotes > Bacteria > Betaproteobacteria > Ralstonia)
The steps and any description are KEGG's general ones. This genome's genes are matched to them by orthology.
Class: Metabolism > Amino acid metabolism

Ornithine biosynthesis, glutamate => ornithine (module M00028, complete in this genome):
(1) L-Glutamate => N-Acetyl-L-glutamate. Acetyl-CoA + L-Glutamate <=> CoA + N-Acetyl-L-glutamate (R00259, EC 2.3.1.1). Catalysed by glutamate N-acetyltransferase / amino-acid N-acetyltransferase: argJ (KOL96_20985); amino-acid N-acetyltransferase: argA (KOL96_13455).
(2) N-Acetyl-L-glutamate => N-Acetyl-L-glutamate 5-phosphate. ATP + N-Acetyl-L-glutamate <=> ADP + N-Acetyl-L-glutamate 5-phosphate (R02649, EC 2.7.2.8). Catalysed by acetylglutamate kinase: argB (KOL96_24315).
(3) N-Acetyl-L-glutamate 5-phosphate => N-Acetyl-L-glutamate 5-semialdehyde. N-Acetyl-L-glutamate 5-semialdehyde + Orthophosphate + NADP+ <=> N-Acetyl-L-glutamate 5-phosphate + NADPH + H+ (R03443, EC 1.2.1.38). Catalysed by N-acetyl-gamma-glutamyl-phosphate reductase: argC (KOL96_23730), argC (KOL96_08180).
(4) N-Acetyl-L-glutamate 5-semialdehyde => N-Acetylornithine. N-Acetylornithine + 2-Oxoglutarate <=> N-Acetyl-L-glutamate 5-semialdehyde + L-Glutamate (R02283, EC 2.6.1.11). Catalysed by acetylornithine/N-succinyldiaminopimelate aminotransferase: KOL96_19290.
(5) N-Acetylornithine => L-Ornithine. N-Acetylornithine + H2O <=> Acetate + L-Ornithine (R00669, EC 3.5.1.16). Catalysed by acetylornithine deacetylase: argE (KOL96_21155), argE (KOL96_15745). Alternatively: N-Acetylornithine + L-Glutamate <=> L-Ornithine + N-Acetyl-L-glutamate (R02282, EC 2.3.1.35). Catalysed by glutamate N-acetyltransferase / amino-acid N-acetyltransferase: argJ.

Arginine biosynthesis, ornithine => arginine (module M00844, complete in this genome):
(1) Carbamoyl phosphate + L-Ornithine => L-Citrulline. Carbamoyl phosphate + L-Ornithine <=> Orthophosphate + L-Citrulline (R01398, EC 2.1.3.3). Catalysed by ornithine carbamoyltransferase: argF (KOL96_19870).
(2) L-Citrulline + L-Aspartate => N-(L-Arginino)succinate. ATP + L-Citrulline + L-Aspartate <=> AMP + Diphosphate + N-(L-Arginino)succinate (R01954, EC 6.3.4.5). Catalysed by argininosuccinate synthase: argG (KOL96_19865).
(3) N-(L-Arginino)succinate => L-Arginine + Fumarate. N-(L-Arginino)succinate <=> Fumarate + L-Arginine (R01086, EC 4.3.2.1). Catalysed by argininosuccinate lyase: argH (KOL96_18905).

Further reactions:
- N-Acetyl-L-citrulline => L-Citrulline. N-Acetyl-L-citrulline + H2O <=> Acetate + L-Citrulline (R09107, EC 3.5.1.16). Catalysed by acetylornithine deacetylase: argE.
- L-Glutamine => Carbamoyl phosphate. 2 ATP + L-Glutamine + HCO3- + H2O <=> 2 ADP + Orthophosphate + L-Glutamate + Carbamoyl phosphate (R00575, EC 6.3.5.5). Catalysed by carbamoyl-phosphate synthase large subunit: carB (KOL96_16555); carbamoyl-phosphate synthase small subunit: carA (KOL96_16565).
- L-Arginine => L-Ornithine + Urea. L-Arginine + H2O <=> L-Ornithine + Urea (R00551, EC 3.5.3.1). Catalysed by arginase: KOL96_08235.
- L-Glutamate <=> Ammonia. L-Glutamate + NAD+ + H2O <=> 2-Oxoglutarate + Ammonia + NADH + H+ (R00243, EC 1.4.1.2, 1.4.1.3). Catalysed by glutamate dehydrogenase (NAD(P)+): KOL96_09855; glutamate dehydrogenase: KOL96_05550.
- L-Glutamate <=> Ammonia. L-Glutamate + NADP+ + H2O <=> 2-Oxoglutarate + Ammonia + NADPH + H+ (R00248, EC 1.4.1.3). Catalysed by glutamate dehydrogenase (NAD(P)+): KOL96_09855.
- L-Glutamine => Ammonia. L-Glutamine + H2O <=> L-Glutamate + Ammonia (R00256, EC 3.5.1.2, 6.3.5.5). Catalysed by glutaminase: KOL96_01555; carbamoyl-phosphate synthase large subunit: carB; carbamoyl-phosphate synthase small subunit: carA.
- Urea => Ammonia + HCO3-. Urea + 2 H2O <=> HCO3- + 2 Ammonia (R13420, EC 3.5.1.5). Catalysed by urease subunit alpha: ureC (KOL96_17205); urease subunit beta: KOL96_17210; urease subunit gamma: ureA (KOL96_17220).
- 2-Oxoglutarate => L-Glutamate. L-Alanine + 2-Oxoglutarate <=> Pyruvate + L-Glutamate (R00258, EC 2.6.1.2). Catalysed by alanine-synthesizing transaminase: KOL96_14175.
- 2-Oxoglutarate => L-Glutamate. L-Aspartate + 2-Oxoglutarate <=> Oxaloacetate + L-Glutamate (R00355, EC 2.6.1.1). Catalysed by aspartate aminotransferase: KOL96_11320.

Compounds on the reference map, across all species:
CO2; Ammonia; L-Glutamate; 2-Oxoglutarate; L-Aspartate; L-Arginine; L-Glutamine; L-Ornithine; Urea; Fumarate; Carbamoyl phosphate; L-Citrulline; N-Acetylornithine; N-Acetyl-L-glutamate; Urea-1-carboxylate; N-Acetyl-L-glutamate 5-semialdehyde; N-(L-Arginino)succinate; N-Acetyl-L-glutamate 5-phosphate; N-Acetyl-L-citrulline; LysW-L-glutamate; LysW-L-glutamyl 5-phosphate; LysW-L-glutamate 5-semialdehyde; LysW-L-ornithine

Modules complete in this genome:
- Ornithine biosynthesis, glutamate => ornithine (M00028)
- Arginine biosynthesis, ornithine => arginine (M00844)

Related pathways:
- Citrate cycle (TCA cycle); Pyrimidine metabolism; Alanine, aspartate and glutamate metabolism; Arginine and proline metabolism; D-Amino acid metabolism; Nitrogen metabolism
